Nucleotide Salvage Pathway in Rickettsia canadensis str McKiel
Subsystem of EMBL GEMs Rickettsia canadensis str McKiel, a genome-scale metabolic model of Rickettsia canadensis str McKiel. It holds 35 reactions and 14 genes.
The model file names no subsystems; reactions are grouped by the subsystem or pathway that their identifiers have in BiGG, VMH, KEGG or MetaCyc, so a group may be only a fragment of its pathway.

- AMP + ATP <-> 2 ADP in the cytosol. Adenylate kinase (EC 2.7.4.3), encoded by WP_012148973.1.
- AMP + GTP <-> ADP + GDP in the cytosol. Adentylate kinase (GTP) (EC 2.7.4.4), encoded by WP_012148973.1.
- AMP + ITP <-> ADP + IDP in the cytosol. Adentylate kinase (ITP), encoded by WP_012148973.1.
- ATP -> CAMP + Diphosphate in the cytosol. Adenylate cyclase (EC 4.6.1.1), no gene assigned.
- CAMP + H2O -> AMP + H+ in the cytosol. 3',5'-cyclic-nucleotide phosphodiesterase (EC 3.1.4.53), encoded by WP_012148427.1.
- Adenosine + ATP -> ADP + AMP + H+ in the cytosol. Adenosine kinase (EC 2.7.1.74), encoded by WP_012148973.1.
- Cytidine + GTP -> CMP + GDP + H+ in the cytosol. Cytidine kinase (GTP) (EC 2.7.1.48), no gene assigned.
- ATP + CMP <-> ADP + CDP in the cytosol. Cytidylate kinase (CMP) (EC 2.7.4.25), encoded by WP_012148308.1 or WP_012148657.1.
- ATP + CDP <-> ADP + CTP in the cytosol. Nucleoside-diphosphate kinase (ATP:CDP) (EC 2.7.4.6), encoded by WP_012148206.1.
- CDP + Reduced thioredoxin -> DCDP + H2O + Oxidized thioredoxin in the cytosol. Ribonucleoside-diphosphate reductase (CDP) (EC 1.17.4.1), encoded by WP_012148731.1.
- ATP + DCMP <-> ADP + DCDP in the cytosol. Cytidylate kinase (dCMP) (EC 2.7.4.25), encoded by WP_012148308.1 or WP_012148657.1.
- ATP + DCDP <-> ADP + DCTP in the cytosol. Nucleoside-diphosphate kinase (ATP:dCDP) (EC 2.7.4.6), encoded by WP_012148206.1.
- DCTP + H+ + H2O -> DUTP + Ammonium in the cytosol. DCTP deaminase (EC 3.5.4.13), encoded by WP_012148220.1.
- DUTP + H2O -> DUMP + H+ + Diphosphate in the cytosol. DUTP diphosphatase (EC 3.6.1.23), encoded by WP_012148808.1.
- ATP + DUMP <-> ADP + DUDP in the cytosol. Uridylate kinase (dUMP) (EC 2.7.4.9), encoded by WP_012148308.1 or WP_012149029.1.
- ATP + DUDP <-> ADP + DUTP in the cytosol. Nucleoside-diphosphate kinase (ATP:dUDP) (EC 2.7.4.6), encoded by WP_012148206.1.
- ATP + DAMP <-> ADP + DADP in the cytosol. Deoxyadenylate kinase (EC 2.7.4.3), encoded by WP_012148973.1.
- ATP + DADP <-> ADP + DATP in the cytosol. Nucleoside-diphosphate kinase (ATP:dADP) (EC 2.7.4.6), encoded by WP_012148206.1.
- ATP + DGMP <-> ADP + DGDP in the cytosol. Deoxyguanylate kinase (dGMP:ATP) (EC 2.7.4.8), encoded by WP_012149095.1.
- ATP + DGDP <-> ADP + DGTP in the cytosol. Nucleoside-diphosphate kinase (ATP:dGDP) (EC 2.7.4.6), encoded by WP_012148206.1.
- DGTP + H2O -> Deoxyguanosine + Inorganic triphosphate in the cytosol. Nucleoside triphosphate tripolyhydrolase (EC 3.1.5.1), encoded by WP_012148215.1.
- 2 GTP -> 2 Diphosphate + Cyclic diguanosine monophosphate in the cytosol. Diguanylate cyclase, encoded by WP_012148418.1 or WP_012148427.1 or WP_012148566.1.
- ATP + DTMP <-> ADP + DTDP in the cytosol. DTMP kinase (EC 2.7.4.9), encoded by WP_012149029.1.
- ATP + DTDP <-> ADP + DTTP in the cytosol. Nucleoside-diphosphate kinase (ATP:dTDP) (EC 2.7.4.6), encoded by WP_012148206.1.
- GTP + 2 H2O -> GMP + 2 H+ + 2 Phosphate in the cytosol. GTP diphosphohydrolase (EC 3.6.1.5), encoded by WP_014363812.1.
- ATP + GMP <-> ADP + GDP in the cytosol. Guanylate kinase (GMP:ATP) (EC 2.7.4.8), encoded by WP_012149095.1.
- H2O + 5-Phosphoguanylyl(3->5)guanosine -> 2 GMP + H+ in the cytosol. Linear diguanylate phosphodiesterase, no gene assigned.
- ATP + GDP <-> ADP + GTP in the cytosol. Nucleoside-diphosphate kinase (ATP:GDP) (EC 2.7.4.6), encoded by WP_012148206.1.
- ATP + UDP <-> ADP + UTP in the cytosol. Nucleoside-diphosphate kinase (ATP:UDP) (EC 2.7.4.6), encoded by WP_012148206.1.
- Adenosine + Phosphate <-> Adenine + Alpha-D-Ribose 1-phosphate in the cytosol. Purine-nucleoside phosphorylase (Adenosine) (EC 2.4.2.1), no gene assigned.
- Adenine + H+ + H2O -> Hypoxanthine + Ammonium in the cytosol. Adenine deaminase (EC 3.5.4.2), no gene assigned.
- ADP + Reduced thioredoxin -> DADP + H2O + Oxidized thioredoxin in the cytosol. Ribonucleoside-diphosphate reductase (ADP) (EC 1.17.4.1), encoded by WP_012148731.1.
- GDP + Reduced thioredoxin -> DGDP + H2O + Oxidized thioredoxin in the cytosol. Ribonucleoside-diphosphate reductase (GDP) (EC 1.17.4.1), encoded by WP_012148731.1.
- Reduced thioredoxin + UDP -> DUDP + H2O + Oxidized thioredoxin in the cytosol. Ribonucleoside-diphosphate reductase (UDP) (EC 1.17.4.1), encoded by WP_012148731.1.
- ATP + UMP <-> ADP + UDP in the cytosol. UMP kinase (EC 2.7.4.4), encoded by WP_012148308.1 or WP_012148657.1.